# Other types of O-glycan biosynthesis - Kineococcus radiotolerans
KEGG pathway kra00514
Organism: Kineococcus radiotolerans (Prokaryotes > Bacteria > Actinomycetota > Kineococcus)
Genes are placed on KEGG's reference pathway by orthology. The organism may not use every step.
Class: Metabolism > Glycan biosynthesis and metabolism

## Reactions
Dolichyl phosphate D-mannose + [Protein]-L-serine <=> Dolichyl phosphate + G13027 (R07620, EC 2.4.1.109). Catalysed by dolichyl-phosphate-mannose-protein mannosyltransferase: Krad_3667.
